# Folate transport and metabolism - Kitasatospora hibisci
KEGG pathway knb04981
Organism: Kitasatospora hibisci (Prokaryotes > Bacteria > Actinomycetota > Kitasatospora)
Projected from a reference pathway through KEGG orthologs, so not all of it need apply to this organism.
Only part of this genome's gene assignments is listed here.
Class: Organismal Systems > Digestive system

[Genes]
  mmuM (ACF9IK_06210): homocysteine S-methyltransferase [K00547; EC 2.1.1.10]
  metH (ACF9IK_27830): 5-methyltetrahydrofolate--homocysteine methyltransferase [K00548; EC 2.1.1.13]
